Propanoate metabolism in Eggerthella lenta CC75D52
Subsystem of AGORA2 Eggerthella lenta CC75D52, a genome-scale metabolic model of Eggerthella lenta CC75D52, version 2.01. It holds 9 reactions and 26 genes.

- 2-Hydroxybutyrate + Nicotinamide adenine dinucleotide ⇌ 2-Oxobutanoate + proton + Nicotinamide adenine dinucleotide - reduced in the cytosol. 2-Hydroxybutyrate:NAD+ Oxidoreductase (EC 1.1.1.27), encoded by Eggerthella_lenta_CC75D52.CDS.346 or Eggerthella_lenta_CC75D52.CDS.346_CDS. Rhea 36374; KEGG R01000; MetaNetX MNXR94796.
- Acetoacetate + ATP + Coenzyme A → Acetoacetyl-CoA + AMP + Diphosphate in the cytosol. Acetoacetyl Coenzyme A:Acetate Coa-Transferase (EC 6.2.1.16), encoded by unknown gene and (Eggerthella_lenta_CC75D52.CDS.1062_CDS or Eggerthella_lenta_CC75D52.CDS.2715_CDS or Eggerthella_lenta_CC75D52.CDS.2953_CDS or Eggerthella_lenta_CC75D52.CDS.2952 or Eggerthella_lenta_CC75D52.CDS.2332 or Eggerthella_lenta_CC75D52.CDS.2952_CDS or Eggerthella_lenta_CC75D52.CDS.2332_CDS or Eggerthella_lenta_CC75D52.CDS.1062 or Eggerthella_lenta_CC75D52.CDS.2715 or Eggerthella_lenta_CC75D52.CDS.2953). Rhea 16120; KEGG R01357; MetaNetX MNXR95136.
- (R)-methylmalonyl-CoA(5-) ⇌ (S)-methylmalonyl-CoA(5-) in the cytosol. methylmalonyl-CoA epimerase (EC 5.1.99.1), encoded by Eggerthella_lenta_CC75D52.CDS.1590 or Eggerthella_lenta_CC75D52.CDS.1590_CDS. MetaNetX MNXR83385.
- (S)-methylmalonyl-CoA(5-) + Pyruvate ⇌ Oxaloacetate + Propanoyl-CoA in the cytosol. S 2 Methyl 3 oxopropanoyl CoA pyruvate carboxyltransferase, encoded by Eggerthella_lenta_CC75D52.CDS.1822 or Eggerthella_lenta_CC75D52.CDS.1822_CDS. MetaNetX MNXR84576.
- Malonyl-CoA + Pyruvate ⇌ Acetyl-CoA + Oxaloacetate in the cytosol. Malonyl CoA pyruvate carboxytransferase, encoded by Eggerthella_lenta_CC75D52.CDS.1822 or Eggerthella_lenta_CC75D52.CDS.1822_CDS. MetaNetX MNXR14578.
- hydrogenphosphate + Propanoyl-CoA → Coenzyme A + Propanoyl phosphate in the cytosol. Phosphate acetyltransferase (EC 2.3.1.8), encoded by Eggerthella_lenta_CC75D52.CDS.1880_CDS or Eggerthella_lenta_CC75D52.CDS.1880. MetaNetX MNXR4501.
- ADP + Propanoyl phosphate ⇌ ATP + Propionate in the cytosol. Propionate kinase (EC 2.7.2.1), encoded by Eggerthella_lenta_CC75D52.CDS.1881 or Eggerthella_lenta_CC75D52.CDS.1881_CDS. MetaNetX MNXR4375.
- ATP + Coenzyme A + Propionate → ADP + hydrogenphosphate + Propanoyl-CoA in the cytosol. Acetate Coenzyme A Ligase (ADP-Forming) (EC 6.2.1.13), encoded by (Eggerthella_lenta_CC75D52.CDS.1448_CDS or Eggerthella_lenta_CC75D52.CDS.1860 or Eggerthella_lenta_CC75D52.CDS.1448 or Eggerthella_lenta_CC75D52.CDS.1860_CDS) and unknown gene. MetaNetX MNXR95221.
- Coenzyme A + 3-oxopropanoate + Nicotinamide adenine dinucleotide phosphate ⇌ proton + Malonyl-CoA + Nicotinamide adenine dinucleotide phosphate - reduced in the cytosol. 3-Oxopropanoate:NADP+ oxidoreductase (decarboxylating, CoA-acetylating), encoded by Eggerthella_lenta_CC75D52.CDS.1149_CDS or Eggerthella_lenta_CC75D52.CDS.1149. MetaNetX MNXR8994.

Genes: Eggerthella_lenta_CC75D52.CDS.346, Eggerthella_lenta_CC75D52.CDS.346_CDS, Eggerthella_lenta_CC75D52.CDS.1062_CDS, Eggerthella_lenta_CC75D52.CDS.2715_CDS, Eggerthella_lenta_CC75D52.CDS.2953_CDS, Eggerthella_lenta_CC75D52.CDS.2952, Eggerthella_lenta_CC75D52.CDS.2332, Eggerthella_lenta_CC75D52.CDS.2952_CDS, Eggerthella_lenta_CC75D52.CDS.2332_CDS, Eggerthella_lenta_CC75D52.CDS.1062, Eggerthella_lenta_CC75D52.CDS.2715, Eggerthella_lenta_CC75D52.CDS.2953, Eggerthella_lenta_CC75D52.CDS.1448_CDS, Eggerthella_lenta_CC75D52.CDS.1860, Eggerthella_lenta_CC75D52.CDS.1448, Eggerthella_lenta_CC75D52.CDS.1860_CDS, Eggerthella_lenta_CC75D52.CDS.1822, Eggerthella_lenta_CC75D52.CDS.1822_CDS, Eggerthella_lenta_CC75D52.CDS.1590, Eggerthella_lenta_CC75D52.CDS.1590_CDS, Eggerthella_lenta_CC75D52.CDS.1149_CDS, Eggerthella_lenta_CC75D52.CDS.1149, Eggerthella_lenta_CC75D52.CDS.1881, Eggerthella_lenta_CC75D52.CDS.1881_CDS, Eggerthella_lenta_CC75D52.CDS.1880_CDS, Eggerthella_lenta_CC75D52.CDS.1880